A KEGG organism pathway
Organism: Desmodus rotundus (common vampire bat) (Eukaryotes > Animals > Mammals > Chiroptera)
Genes are placed on KEGG's reference pathway by orthology. The organism may not use every step.

Interactions and regulation (reference wiring, genes placed by orthology):
  Key: -> activation, -| inhibition, => induced expression, =| repressed expression, --- binding, -+- dissociation, ..> indirect effect, -/- lost interaction, ... state change.
  CD80/CD86 -> CD28; CTLA4
  VEGFA -> FLT1/112300051 [FLT1]
  ANGPT1 --- TEK
  ITGAL/ITGB2 --- ICAM1
  TLR2/TLR4 -> JUN/FOS (indirect effect)
  TNFSF11 -> TNFRSF11A

Genes:
  CTSV (112302733): LOW QUALITY PROTEIN: cathepsin L2 [K01365; EC 3.4.22.15]
  112302874: cathepsin L1-like [K01365; EC 3.4.22.15]
  CTSK (112313792): cathepsin K [K01371; EC 3.4.22.38]
  MMP1 (112317543): interstitial collagenase [K01388; EC 3.4.24.7]
  112317540: stromelysin-1-like [K01394; EC 3.4.24.17]
  ATP6V1H (112320762): V-type proton ATPase subunit H isoform X1 [K02144]
  ATP6V1A (112320533): V-type proton ATPase catalytic subunit A [K02145; EC 7.1.2.2]
  ATP6V0D1 (112300822): V-type proton ATPase subunit d 1 [K02146]
  ATP6V0D2 (112320856): V-type proton ATPase subunit d 2 [K02146]
  ATP6V1B1 (112297842): V-type proton ATPase subunit B, kidney isoform isoform X1 [K02147]
  ATP6V1B2 (112305088): V-type proton ATPase subunit B, brain isoform [K02147]
  ATP6V1C2 (112297717): V-type proton ATPase subunit C 2 isoform X1 [K02148]
  ATP6V1C1 (112315457): V-type proton ATPase subunit C 1 [K02148]
  ATP6V1D (112311894): LOW QUALITY PROTEIN: V-type proton ATPase subunit D [K02149]
  ATP6V1E2 (112298088): V-type proton ATPase subunit E 2 [K02150]
  ATP6V1E1 (112311685): V-type proton ATPase subunit E 1 [K02150]
  ATP6V1F (112299881): V-type proton ATPase subunit F [K02151]
  ATP6V1G2 (112302070): V-type proton ATPase subunit G 2 [K02152]
  ATP6V1G1 (112306428): V-type proton ATPase subunit G 1 [K02152]
  ATP6V1G3 (112318916): V-type proton ATPase subunit G 3 [K02152]
  112308345: V-type proton ATPase subunit e 2 [K02153]
  ATP6V0E2 (112308346): V-type proton ATPase subunit e 2 [K02153]
  ATP6V0E1 (112319542): V-type proton ATPase subunit e 1 [K02153]
  ATP6V0A1 (112298564): V-type proton ATPase 116 kDa subunit a isoform X1 [K02154]
  ATP6V0A4 (112299776): V-type proton ATPase 116 kDa subunit a isoform X1 [K02154]
  ATP6V0A2 (112310801): V-type proton ATPase 116 kDa subunit a isoform X1 [K02154]
  TCIRG1 (112317092): V-type proton ATPase 116 kDa subunit a [K02154]
  ATP6V0C (112298316): V-type proton ATPase 16 kDa proteolipid subunit [K02155]
  TNF (112302067): tumor necrosis factor isoform X1 [K03156]
  ATP6V0B (112314545): V-type proton ATPase 21 kDa proteolipid subunit [K03661]
  ATP6AP1 (112296333): V-type proton ATPase subunit S1 [K03662]
  FOS (112311412): proto-oncogene c-Fos [K04379]
  IL1A (112303128): interleukin-1 alpha [K04383]
  JUN (112314642): LOW QUALITY PROTEIN: transcription factor AP-1 [K04448]
  IL1B (112302944): interleukin-1 beta [K04519]
  IFNG (112319176): interferon gamma [K04687]
  112300051: vascular endothelial growth factor receptor kdr-like [K05096; EC 2.7.10.1]
  FLT1 (112323117): vascular endothelial growth factor receptor 1 [K05096; EC 2.7.10.1]
  TEK (112302877): angiopoietin-1 receptor isoform X1 [K05121; EC 2.7.10.1]
  TNFRSF11A (112322858): tumor necrosis factor receptor superfamily member 11A [K05147]
  PTH (112303212): parathyroid hormone [K05261]
  IL6 (112306851): interleukin-6 [K05405]
  CD80 (112320475): T-lymphocyte activation antigen CD80 [K05412]
  CD86 (112320646): T-lymphocyte activation antigen CD86 [K05413]
  IL11 (112314075): interleukin 11 [K05417]
  IL23A (112318951): interleukin 23 subunit alpha [K05426]
  CSF2 (112301620): granulocyte-macrophage colony-stimulating factor [K05427]
  IL15 (112312590): interleukin 15 [K05433]
  VEGFA (112302143): vascular endothelial growth factor A isoform X1 [K05448]
  CSF1 (112313968): macrophage colony-stimulating factor 1 [K05453]
  ANGPT1 (112315503): angiopoietin-1 isoform X1 [K05465]
  TNFSF11 (112311127): tumor necrosis factor ligand superfamily member 11 [K05473]
  TNFSF13 (112308579): tumor necrosis factor ligand superfamily member 13 isoform X1 [K05475]
  TNFSF13B (112321543): tumor necrosis factor ligand superfamily member 13B isoform X1 [K05476]
  IL18 (112314192): interleukin-18 [K05482]
  IL17A (112302173): interleukin-17A [K05489]
  CXCL1 (112319915): growth-regulated alpha protein [K05505]
  112320502: growth-regulated protein homolog gamma-like [K05505]
  CXCL6 (112321924): C-X-C motif chemokine 5/6 [K05506]
  ITGAL (112304654): integrin alpha-L isoform X1 [K05718]
  ITGB2 (112304402): integrin beta-2 [K06464]
  CD28 (112307972): T-cell-specific surface glycoprotein CD28 [K06470]
  ICAM1 (112301541): intercellular adhesion molecule 1 [K06490]
  CTLA4 (112307993): cytotoxic T-lymphocyte protein 4 isoform X1 [K06538]
  112302159: DLA class II histocompatibility antigen, DR-1 beta chain-like [K06752]
  112302160: SLA class II histocompatibility antigen, DQ haplotype D alpha chain-like [K06752]
  112302240: HLA class II histocompatibility antigen, DM beta chain isoform X1 [K06752]
  112302328: HLA class II histocompatibility antigen, DR alpha chain [K06752]
  112302354: HLA class II histocompatibility antigen, DM alpha chain [K06752]
  CXCL8 (112321932): interleukin-8 [K10030]
  CXCL12 (112305553): C-X-C motif chemokine 12 [K10031]
  TLR2 (112312607): toll-like receptor 2 [K10159]
  TLR4 (112306266): toll-like receptor 4 isoform X1 [K10160]
  CCL5 (112298838): C-C motif chemokine 5 [K12499]
  TGFB1 (112320009): transforming growth factor beta-1 [K13375]
  TGFB2 (112318906): transforming growth factor beta-2 isoform X1 [K13376]
  TGFB3 (112311221): transforming growth factor beta-3 [K13377]
  ACP5 (112301536): tartrate-resistant acid phosphatase type 5 [K14379; EC 3.1.3.2]
  112308943: C-C motif chemokine 2-like [K14624]
  CCL20 (112307909): C-C motif chemokine 20 [K14625]

Name of this pathway: Rheumatoid arthritis - Desmodus rotundus (common vampire bat)
KEGG pathway dro05323
Class: Human Diseases > Immune disease
